Organism: Blastochloris viridis ATCC 19567, genome GCF_001402875.1 (Alphaproteobacteria); 4 of 8 orthologous groups of one pathway present.

- PlsC, 1-acyl-sn-glycerol-3-phosphate acyltransferase (COG0204; EC 2.3.1.51): BVIR_RS00805 (WP_055036019.1, 240 aa), BVIR_RS03025 (WP_055036377.1, 273 aa)
  a 1-acyl-sn-glycero-3-phosphate + an acyl-CoA = a 1,2-diacyl-sn-glycero-3-phosphate + CoA
- CdsA, CDP-diglyceride synthetase (COG0575; EC 2.7.7.41): BVIR_RS11810 (WP_171841650.1, 275 aa)
  a 1,2-diacyl-sn-glycero-3-phosphate + CTP + H(+) = a CDP-1,2-diacyl-sn-glycerol + diphosphate
- Psd, Phosphatidylserine decarboxylase (COG0688; EC 4.1.1.65): BVIR_RS10695 (WP_055038830.1, 236 aa)
  a 1,2-diacyl-sn-glycero-3-phospho-L-serine + H(+) = a 1,2-diacyl-sn-glycero-3-phosphoethanolamine + CO2
- PgsA, Phosphatidylglycerophosphate synthase (COG0558; EC 2.7.8.5): BVIR_RS05245 (WP_055036743.1, 176 aa), BVIR_RS11925 (WP_055037862.1, 205 aa)
  a CDP-1,2-diacyl-sn-glycerol + sn-glycerol 3-phosphate = a 1,2-diacyl-sn-glycero-3-phospho-(1'-sn-glycero-3'-phosphate) + CMP + H(+)
Not found in this genome: PlsB (COG2937), Cls (COG1502), PgpA (COG1267), PgpB (COG0671)

Pathway or system: Phospholipid biosynthesis.
